Pathway: Fructose and mannose metabolism - Thiothrix litoralis
KEGG pathway tlo00051
Organism: Thiothrix litoralis (Prokaryotes > Bacteria > other Gammaproteobacteria > Thiothrix)
Genes are placed on KEGG's reference pathway by orthology. The organism may not use every step.
Class: Metabolism > Carbohydrate metabolism

GDP-Man biosynthesis, Fru-6P => GDP-Man (module M01000, complete in this genome)
Step 1: D-Fructose 6-phosphate <=> D-Mannose 6-phosphate. D-Mannose 6-phosphate <=> D-Fructose 6-phosphate (R00772, EC 5.3.1.8). Catalysed by mannose-1-phosphate guanylyltransferase / mannose-6-phosphate isomerase: J9253_14035.
Step 2: D-Mannose 6-phosphate <=> D-Mannose 1-phosphate (R01818, EC 5.4.2.8). Catalysed by phosphomannomutase: cpsG (J9253_12690); phosphomannomutase / phosphoglucomutase: J9253_04845.
Step 3: D-Mannose 1-phosphate => GDP-mannose. GTP + D-Mannose 1-phosphate <=> Diphosphate + GDP-mannose (R00885, EC 2.7.7.13). Catalysed by mannose-1-phosphate guanylyltransferase / mannose-6-phosphate isomerase: J9253_14035.

GDP-L-Fuc biosynthesis, GDP-Man => GDP-L-Fuc (module M01016, complete in this genome)
Step 1: GDP-mannose => GDP-4-dehydro-6-deoxy-D-mannose. GDP-mannose <=> GDP-4-dehydro-6-deoxy-D-mannose + H2O (R00888, EC 4.2.1.47). Catalysed by GDPmannose 4,6-dehydratase: gmd (J9253_14045).
Step 2: GDP-4-dehydro-6-deoxy-D-mannose => GDP-L-fucose. GDP-L-fucose + NADP+ <=> GDP-4-dehydro-6-deoxy-D-mannose + NADPH + H+ (R05692, EC 1.1.1.271). Catalysed by GDP-L-fucose synthase: J9253_14040.

Further reactions
D-Fructose => D-Fructose 6-phosphate. ATP + D-Fructose <=> ADP + D-Fructose 6-phosphate (R00760, EC 2.7.1.4). Catalysed by fructokinase: J9253_00755, J9253_06415, J9253_13895.
D-Fructose 6-phosphate => D-Fructose 1,6-bisphosphate. ATP + D-Fructose 6-phosphate <=> ADP + D-Fructose 1,6-bisphosphate (R00756, EC 2.7.1.11). Catalysed by ATP-dependent phosphofructokinase / diphosphate-dependent phosphofructokinase: J9253_18145.
D-Fructose 1,6-bisphosphate => D-Fructose 6-phosphate. D-Fructose 1,6-bisphosphate + H2O <=> D-Fructose 6-phosphate + Orthophosphate (R00762, EC 3.1.3.11). Catalysed by fructose-1,6-bisphosphatase I: J9253_16640.
D-Fructose 6-phosphate <=> D-Fructose 1,6-bisphosphate. Diphosphate + D-Fructose 6-phosphate <=> Orthophosphate + D-Fructose 1,6-bisphosphate (R00764, EC 2.7.1.90). Catalysed by ATP-dependent phosphofructokinase / diphosphate-dependent phosphofructokinase: J9253_18145.
D-Fructose 1,6-bisphosphate <=> D-Glyceraldehyde 3-phosphate. D-Fructose 1,6-bisphosphate <=> Glycerone phosphate + D-Glyceraldehyde 3-phosphate (R01068, EC 4.1.2.13). Catalysed by fructose-bisphosphate aldolase, class I: J9253_10270; fructose-bisphosphate aldolase, class II: fba (J9253_18275).
D-Glyceraldehyde 3-phosphate <=> Glycerone phosphate (R01015, EC 5.3.1.1). Catalysed by triosephosphate isomerase (TIM): J9253_11225.
D-Fructose 1-phosphate <=> Glycerone phosphate + D-Glyceraldehyde (R02568, EC 4.1.2.13). Catalysed by fructose-bisphosphate aldolase, class I: J9253_10270; fructose-bisphosphate aldolase, class II: fba.
Mannitol <=> D-Fructose. Mannitol + NAD+ <=> D-Fructose + NADH + H+ (R00868, EC 1.1.1.11). Catalysed by D-arabinitol 4-dehydrogenase: J9253_06365.

Compounds on the reference map, across all species
D-Fructose 6-phosphate; D-Fructose; GDP-mannose; Glycerone phosphate; D-Glyceraldehyde 3-phosphate; D-Mannose; (S)-Lactate; L-Sorbose; alpha-D-Glucose; D-Mannose 6-phosphate; GDP-L-fucose; D-Fructose 1,6-bisphosphate; Mannitol; (S)-Lactaldehyde; Mannan; L-Rhamnose; D-Glyceraldehyde; D-Mannose 1-phosphate; D-Mannitol 1-phosphate; beta-D-Fructose 2,6-bisphosphate; D-Sorbitol; L-Rhamnulose; GDP-D-mannuronate; L-Fucose; D-Fructose 1-phosphate; Sorbitol 6-phosphate; L-Fuculose 1-phosphate; L-Rhamnulose 1-phosphate; GDP-4-dehydro-6-deoxy-D-mannose; Fructan; D-Allose; L-Fuconate; L-Fuculose; (Alginate)n; L-Rhamnonate; L-Rhamnofuranose; 1,4-beta-D-Mannan; Sorbose 1-phosphate; D-Allose 6-phosphate; GDP-6-deoxy-D-talose; L-Fucose 1-phosphate; L-Rhamnono-1,4-lactone; GDP-6-deoxy-D-mannose; beta-D-Fructose 2-phosphate; 2-Dehydro-3-deoxy-L-fuconate; 2-Dehydro-3-deoxy-L-rhamnonate; (beta-D-Mannuronate)n; Oligouronide with 4-deoxy-alpha-L-erythro-hex-4-enopyranuronosyl group; ADP-mannose; 2-(alpha-D-Mannosyl)-3-phosphoglycerate; 2-O-(alpha-D-Mannosyl)-D-glycerate; L-Fucono-1,5-lactone; D-Allulose 6-phosphate; 2,4-Diketo-3-deoxy-L-fuconate; alpha-L-Fucopyranose; beta-L-Fucopyranose

Modules complete in this genome
GDP-L-Fuc biosynthesis, GDP-Man => GDP-L-Fuc (M01016)
GDP-Man biosynthesis, Fru-6P => GDP-Man (M01000)

Related pathways
Glycolysis / Gluconeogenesis; Galactose metabolism; Ascorbate and aldarate metabolism; Amino sugar and nucleotide sugar metabolism; Pyruvate metabolism
